Organism: Glycine max
Source: MapMan bin assignment (MapMan store resource 533)

Genes assigned to this bin (2):
- LOC100818152 (acyl-protein thioesterase 1-like)
- glyma.07g264900

MapMan bin: External stimuli response > pathogen > effector-triggered immunity (ETI) network > immunity suppressor (SOBER/TIPSY)
Identifier: 26.9.2.6
Parent bin: External stimuli response > pathogen > effector-triggered immunity (ETI) network
